L-lysine biosynthesis via AAA pathway in Pontibacter fetidus

Class: Amino-acid biosynthesis. Proteins placed by automatic annotation (unreviewed entries).

Sub-pathway: L-lysine from L-alpha-aminoadipate (fungal route)
Step 3 of 3: saccharopine dehydrogenase (NAD(+), L-lysine-forming) (EC 1.5.1.7). Genes: GWO68_13595 (A0A6B2H1G4)
  L-saccharopine + NAD(+) + H2O = L-lysine + 2-oxoglutarate + NADH + H(+) [RHEA:12440]
